Organism: Litoreibacter roseus. Proteins placed by automatic annotation (unreviewed entries).

Sub-pathway: 2-hydroxy-3-oxosuccinate from L-tartrate
Step 1 of 1: tartrate dehydrogenase (EC 1.1.1.93); tartrate decarboxylase (EC 4.1.1.73); D-malate dehydrogenase (decarboxylating) (EC 1.1.1.83). Genes: KIN_38450 (A0A6N6JKB9)
  (2R,3S)-tartrate + NAD(+) = 2-hydroxy-3-oxosuccinate + NADH + H(+) [RHEA:16457]
  (2R,3R)-tartrate + NAD(+) = 2-hydroxy-3-oxosuccinate + NADH + H(+) [RHEA:15209]
  tartrate + NAD(+) = 2-hydroxy-3-oxosuccinate + NADH + H(+) [RHEA:18853]
  (2R,3R)-tartrate + H(+) = (R)-glycerate + CO2 [RHEA:13317]
  (R)-malate + NAD(+) = pyruvate + CO2 + NADH [RHEA:18365]

Pathway: tartrate degradation (carbohydrate acid metabolism) in Litoreibacter roseus.
